Chromatin organisation > histones > H2A-type histone
Galdieria sulphuraria, MapMan bin assignment (Mercator4 X4, Ensembl Plants 39)

Identifier: 12.1.2
Parent bin: Chromatin organisation > histones

Genes assigned to this bin (2):
- Gasu_36530 (histone H2A)
- Gasu_63240 (histone H2A)
